AMP biosynthesis via salvage pathway in Sphingomonas paucimobilis NBRC 13935

Class: Purine metabolism. Proteins placed by automatic annotation (unreviewed entries).

Sub-pathway: AMP from ADP
Step 1 of 1: adenylate kinase (EC 2.7.4.3). Genes: adk (SP6_04_00280, A0A0C9MXK3)
  AMP + ATP = 2 ADP [RHEA:12973]

Sub-pathway: AMP from adenine
Step 1 of 1: adenine phosphoribosyltransferase (EC 2.4.2.7). Genes: apt (SP6_58_00050, A0A0C9MXW8)
  AMP + diphosphate = 5-phospho-alpha-D-ribose 1-diphosphate + adenine [RHEA:16609]
